EMBL GEMs Nocardia mexicana NBRC 108244: Membrane Metabolism
Organism: Nocardia mexicana NBRC 108244
12 reactions and 6 genes.
The model file names no subsystems; reactions are grouped by the subsystem or pathway that their identifiers have in BiGG, VMH, KEGG or MetaCyc, so a group may be only a fragment of its pathway.

reaction | equation | compartment | EC | gene rule | PMID
FASm220 | 3 H+ + (S)-Methylmalonyl-CoA + 2 Nicotinamide adenine dinucleotide phosphate - reduced + Arachidic acid → CO2 + Coenzyme A + H2O + 2 Nicotinamide adenine dinucleotide phosphate + Methyl behenic acid | cytosol | - | WP_068023159.1 | -
FASm240 | 3 H+ + (S)-Methylmalonyl-CoA + 2 Nicotinamide adenine dinucleotide phosphate - reduced + Methyl behenic acid → CO2 + Coenzyme A + H2O + 2 Nicotinamide adenine dinucleotide phosphate + Dimethyl lignoceric acid | cytosol | - | WP_068023159.1 | -
FASm260 | 3 H+ + (S)-Methylmalonyl-CoA + 2 Nicotinamide adenine dinucleotide phosphate - reduced + Dimethyl lignoceric acid → CO2 + Coenzyme A + H2O + 2 Nicotinamide adenine dinucleotide phosphate + Tri-methyl hexacosanoate | cytosol | - | WP_068023159.1 | -
FASm280 | 3 H+ + (S)-Methylmalonyl-CoA + 2 Nicotinamide adenine dinucleotide phosphate - reduced + Tri-methyl hexacosanoate → CO2 + Coenzyme A + H2O + 2 Nicotinamide adenine dinucleotide phosphate + Tetra-methyl octacosanoate | cytosol | - | WP_068023159.1 | -
PDIMAS | 2 H+ + 2 Tetra-methyl octacosanoate + Phthiocerol A → 2 H2O + Phthiocerol dimycocerosate A (Mtb) | cytosol | - | WP_068030157.1 | -
ARACHTA | Acyl carrier protein + Arachidyl coenzyme A ⇌ Coenzyme A + Eicosanoyl-ACP (n-C20:0) | cytosol | - | - | -
PREPTHS | 14 H+ + 2 Malonyl-CoA + 2 (S)-Methylmalonyl-CoA + 10 Nicotinamide adenine dinucleotide phosphate - reduced + Eicosanoyl-ACP (n-C20:0) → 2 CO2 + 4 Coenzyme A + 5 H2O + 10 Nicotinamide adenine dinucleotide phosphate + Phthiocerol precursor bound ACP | cytosol | - | WP_068012485.1 and WP_068020765.1 and WP_084519572.1 | -
PREPHACPH | H2O + Phthiocerol precursor bound ACP → Acyl carrier protein + H+ + Phthiocerol precursor | cytosol | - | WP_068019833.1 | -
PREPTTA | Acyl carrier protein + Phthiocerol precursor bound coenzyme A ⇌ Coenzyme A + Phthiocerol precursor bound ACP | cytosol | - | - | -
FACOALPREPH | ATP + Coenzyme A + Phthiocerol precursor → AMP + Diphosphate + Phthiocerol precursor bound coenzyme A | cytosol | - | WP_068030157.1 | -
PHTHDLS | H+ + Phthiocerol precursor → CO2 + Phthiodolone | cytosol | - | - | -
PHTHS | S-Adenosyl-L-methionine + Nicotinamide adenine dinucleotide phosphate - reduced + Phthiodolone → S-Adenosyl-L-homocysteine + Nicotinamide adenine dinucleotide phosphate + Phthiocerol A | cytosol | - | - | -